Triacylglycerol degradation in Bagarius yarrelli

Class: Glycerolipid metabolism. Proteins placed by automatic annotation (unreviewed entries).

Member: triacylglycerol lipase (EC 3.1.1.3); hormone-sensitive lipase (EC 3.1.1.79). Genes: Baya_9544 (A0A556U8M2)
  a triacylglycerol + H2O = a diacylglycerol + a fatty acid + H(+) [RHEA:12044]
  1-(9Z-octadecenoyl)-glycerol + H2O = glycerol + (9Z)-octadecenoate + H(+) [RHEA:38487]
  1,2,3-tri-(9Z-octadecenoyl)-glycerol + H2O = di-(9Z)-octadecenoylglycerol + (9Z)-octadecenoate + H(+) [RHEA:38575]
  2-(9Z-octadecenoyl)-glycerol + H2O = glycerol + (9Z)-octadecenoate + H(+) [RHEA:38491]
  1,2-di-(9Z-octadecenoyl)-glycerol + (9Z)-octadecenoate + H(+) = 1,2,3-tri-(9Z-octadecenoyl)-glycerol + H2O [RHEA:38379]
  2-(5Z,8Z,11Z,14Z-eicosatetraenoyl)-glycerol + H2O = glycerol + (5Z,8Z,11Z,14Z)-eicosatetraenoate + H(+) [RHEA:26132]
  a monoacylglycerol + H2O = glycerol + a fatty acid + H(+) [RHEA:15245]
  a diacylglycerol + H2O = a monoacylglycerol + a fatty acid + H(+) [RHEA:32731]
  1-O-hexadecyl-2-acetyl-sn-glycerol + H2O = 1-O-hexadecyl-sn-glycerol + acetate + H(+) [RHEA:38563]
  cholesteryl (9Z-octadecenoate) + H2O = cholesterol + (9Z)-octadecenoate + H(+) [RHEA:33875]
  2,3-di-(9Z)-octadecenoyl-sn-glycerol + H2O = 2-(9Z-octadecenoyl)-glycerol + (9Z)-octadecenoate + H(+) [RHEA:38383]
  1,2-di-(9Z-octadecenoyl)-glycerol + H2O = 2-(9Z-octadecenoyl)-glycerol + (9Z)-octadecenoate + H(+) [RHEA:38659]
  1,3-di-(9Z-octadecenoyl)-glycerol + H2O = 1-(9Z-octadecenoyl)-glycerol + (9Z)-octadecenoate + H(+) [RHEA:39939]
  1,2-di-(9Z-octadecenoyl)-glycerol + H2O = (9Z-octadecenoyl)-glycerol + (9Z)-octadecenoate + H(+) [RHEA:38455]
  1,2-di-(9Z-octadecenoyl)-sn-glycerol + H2O = (9Z-octadecenoyl)-glycerol + (9Z)-octadecenoate + H(+) [RHEA:39935]
  all-trans-retinyl hexadecanoate + H2O = all-trans-retinol + hexadecanoate + H(+) [RHEA:13933]
